One subsystem of EMBL GEMs Pontibacter akesuensis AKS 1T, a genome-scale metabolic model of Pontibacter akesuensis AKS 1T: 81 reactions and 23 genes.
The model file names no subsystems; reactions are grouped by the subsystem or pathway that their identifiers have in BiGG, VMH, KEGG or MetaCyc, so a group may be only a fragment of its pathway.

1. 1,2 diacylglycerol transport via flipping (periplasm to cytoplasm, n-C14:1)
   1,2-Diacyl-sn-glycerol (ditetradec-7-enoyl, n-C14:1) [periplasm] => 1,2-Diacyl-sn-glycerol (ditetradec-7-enoyl, n-C14:1) [cytosol]

2. 1,2 diacylglycerol transport via flipping (periplasm to cytoplasm, n-C18:0)
   1,2-Diacyl-sn-glycerol (dioctadecanoyl, n-C18:0) [periplasm] => 1,2-Diacyl-sn-glycerol (dioctadecanoyl, n-C18:0) [cytosol]

3. 1,2 diacylglycerol transport via flipping (periplasm to cytoplasm, n-C18:1)
   1,2-Diacyl-sn-glycerol (dioctadec-11-enoyl, n-C18:1) [periplasm] => 1,2-Diacyl-sn-glycerol (dioctadec-11-enoyl, n-C18:1) [cytosol]

4. 3,4DHBZ1t LPAREN pp RPAREN
   H+ [periplasm] + 3,4-Dihydroxybenzoate [periplasm] <=> H+ [cytosol] + 3,4-Dihydroxybenzoate [cytosol]
   Genes: WP_068838736.1

5. H+/Isovalerate symport (periplasm)
   H+ [periplasm] + 3-Methylbutanoic acid [periplasm] => H+ [cytosol] + 3-Methylbutanoic acid [cytosol]
   Genes: WP_068838394.1

6. Na+/Isovalerate symport (periplasm)
   Sodium [periplasm] + 3-Methylbutanoic acid [periplasm] => Sodium [cytosol] + 3-Methylbutanoic acid [cytosol]
   Genes: WP_068838394.1

7. 4 hydroxyphenylacetate transport in via proton symport periplasm
   H+ [periplasm] + 4-Hydroxyphenylacetate [periplasm] => H+ [cytosol] + 4-Hydroxyphenylacetate [cytosol]

8. Acetate reversible transport via proton symport (periplasm)
   Acetate [periplasm] + H+ [periplasm] <=> Acetate [cytosol] + H+ [cytosol]
   Genes: WP_068838394.1

9. Na+/Acetate symport (periplasm)
   Acetate [periplasm] + Sodium [periplasm] <=> Acetate [cytosol] + Sodium [cytosol]
   Genes: WP_068838394.1

10. Adenine transport via proton symport (reversible) (periplasm)
   Adenine [periplasm] + H+ [periplasm] <=> Adenine [cytosol] + H+ [cytosol]
   Genes: WP_068836476.1

11. D-alanyl-D-alanine (DalaDala) transport via ABC system (periplasm)
   ATP [cytosol] + H2O [cytosol] + D-Alanyl-D-alanine [periplasm] => ADP [cytosol] + D-Alanyl-D-alanine [cytosol] + H+ [cytosol] + Phosphate [cytosol]

12. Arsenite transporter via sodium antiport (periplasm)
   Arsenite [cytosol] + Sodium [periplasm] => Sodium [cytosol] + Arsenite [periplasm]
   Genes: WP_068839434.1

13. L-aspartate transport in via proton symport (periplasm)
   L-Aspartate [periplasm] + H+ [periplasm] => L-Aspartate [cytosol] + H+ [cytosol]
   Genes: WP_068836865.1 or WP_068838850.1

14. Butanesulfonate transport via ABC system (periplasm)
   ATP [cytosol] + H2O [cytosol] + Butanesulfonate [periplasm] => ADP [cytosol] + Butanesulfonate [cytosol] + H+ [cytosol] + Phosphate [cytosol]

15. Butyrate transport via proton symport, reversible (periplasm)
   Butyrate (n-C4:0) [periplasm] + H+ [periplasm] <=> Butyrate (n-C4:0) [cytosol] + H+ [cytosol]
   Genes: WP_068838394.1

16. Butyrate transport via sodium symport (periplasm)
   Butyrate (n-C4:0) [periplasm] + Sodium [periplasm] => Butyrate (n-C4:0) [cytosol] + Sodium [cytosol]
   Genes: WP_068838394.1

17. Choline transport via proton symport (periplasm)
   Choline [periplasm] + H+ [periplasm] => Choline [cytosol] + H+ [cytosol]
   Genes: WP_068839250.1

18. CO2 transporter via diffusion (periplasm)
   CO2 [periplasm] <=> CO2 [cytosol]
   Genes: none (spontaneous)

19. P-cresol transport out via proton antiport (periplasm)
   P-Cresol [cytosol] + H+ [periplasm] => H+ [cytosol] + P-Cresol [periplasm]

20. D-arabinose transport via proton antiport (periplasm)
   H+ [periplasm] + D Arabinose [cytosol] => H+ [cytosol] + D Arabinose [periplasm]
   Genes: WP_068837150.1

21. Ethanesulfonate transport via ABC system (periplasm)
   ATP [cytosol] + H2O [cytosol] + Ethanesulfonate [periplasm] => ADP [cytosol] + Ethanesulfonate [cytosol] + H+ [cytosol] + Phosphate [cytosol]

22. Ethanol reversible transport via diffusion (periplasm)
   Ethanol [periplasm] <=> Ethanol [cytosol]
   Genes: none (spontaneous)

23. Fatty-acid--CoA ligase (isobutanoate transport via vectoral Co-A coupling)
   ATP [cytosol] + CoA [cytosol] + H+ [periplasm] + Isobutyrate [periplasm] => AMP [cytosol] + H+ [cytosol] + Diphosphate [cytosol] + Isobutyryl-CoA [cytosol]

24. Iron (II) transport via ABC system (GTP) (periplasm)
   GTP [cytosol] + H2O [cytosol] + Fe2+ [periplasm] => Fe2+ [cytosol] + GDP [cytosol] + H+ [cytosol] + Phosphate [cytosol]
   Genes: WP_068837491.1

25. Iron (III) transport via ABC system (GTP) (periplasm)
   GTP [cytosol] + H2O [cytosol] + Fe3+ [periplasm] => Fe3+ [cytosol] + GDP [cytosol] + H+ [cytosol] + Phosphate [cytosol]
   Genes: WP_068837491.1

26. Enterochelin transport (secretion)
   Enterochelin [cytosol] + H+ [periplasm] => H+ [cytosol] + Enterochelin [periplasm]
   Genes: WP_068839968.1

27. Sn-glycerol-3-phosphoglycerol transport via ABC system (periplasm)
   ATP [cytosol] + H2O [cytosol] + Glycerophosphoglycerol [periplasm] => ADP [cytosol] + Glycerophosphoglycerol [cytosol] + H+ [cytosol] + Phosphate [cytosol]

28. D-galacturonate transport via proton symport, reversible (periplasm)
   D-Galacturonate [periplasm] + H+ [periplasm] <=> D-Galacturonate [cytosol] + H+ [cytosol]
   Genes: WP_068836968.1

29. D-gluconate transport via proton symport, reversible (periplasm)
   D-Gluconate [periplasm] + H+ [periplasm] <=> D-Gluconate [cytosol] + H+ [cytosol]

30. D-glucuronate transport via proton symport, reversible (periplasm)
   D-Glucuronate [periplasm] + H+ [periplasm] <=> D-Glucuronate [cytosol] + H+ [cytosol]
   Genes: WP_068836968.1

31. L-glutamate transport via proton symport, reversible (periplasm)
   L-Glutamate [periplasm] + H+ [periplasm] <=> L-Glutamate [cytosol] + H+ [cytosol]
   Genes: WP_068836865.1 or WP_068838850.1

32. Glycerol-3-phosphate : phosphate antiporter (periplasm)
   Phosphate [cytosol] + Glycerol 3-phosphate [periplasm] => Glycerol 3-phosphate [cytosol] + Phosphate [periplasm]

33. Glycerol transport via channel (periplasm)
   Glycerol [cytosol] <=> Glycerol [periplasm]
   Genes: none (spontaneous)

34. Glutathione export via ABC system (cytoplasm to periplasm)
   ATP [cytosol] + Reduced glutathione [cytosol] + H2O [cytosol] => ADP [cytosol] + H+ [cytosol] + Phosphate [cytosol] + Reduced glutathione [periplasm]
   Genes: WP_068838057.1

35. H2O transport via diffusion (periplasm)
   H2O [periplasm] <=> H2O [cytosol]
   Genes: none (spontaneous)

36. Hydrogen transport diffusion (periplasm)
   H2 [periplasm] <=> H2 [cytosol]
   Genes: none (spontaneous)

37. L-isoleucine reversible transport via proton symport (periplasm)
   H+ [periplasm] + L-Isoleucine [periplasm] <=> H+ [cytosol] + L-Isoleucine [cytosol]

38. Na+/myo-inositol symporter (periplasm)
   Myo-Inositol [periplasm] + Sodium [periplasm] => Myo-Inositol [cytosol] + Sodium [cytosol]
   Genes: WP_068838282.1

39. Isethionate transport via ABC system (periplasm)
   ATP [cytosol] + H2O [cytosol] + Isethionic acid [periplasm] => ADP [cytosol] + H+ [cytosol] + Isethionic acid [cytosol] + Phosphate [cytosol]

40. KDO(2)-lipid IV A transport via ABC system (periplasm)
   ATP [cytosol] + H2O [cytosol] + KDO(2)-lipid IV(A) [cytosol] => ADP [cytosol] + H+ [cytosol] + Phosphate [cytosol] + KDO(2)-lipid IV(A) [periplasm]
   Genes: WP_068837314.1 or WP_068837835.1

41. L-alanyl-D-glutamate transport in via proton symport (periplasm)
   L-alanine-D-glutamate [periplasm] + H+ [periplasm] => L-alanine-D-glutamate [cytosol] + H+ [cytosol]
   Genes: WP_068839704.1

42. Methanol reversible transport via diffusion (periplasm)
   Methanol [periplasm] <=> Methanol [cytosol]
   Genes: none (spontaneous)

43. Methanesulfonate transport via ABC system (periplasm)
   ATP [cytosol] + H2O [cytosol] + Methanesulfonate [periplasm] => ADP [cytosol] + H+ [cytosol] + Methanesulfonate [cytosol] + Phosphate [cytosol]

44. Ammonium transport out via K+ antiport (periplasm)
   Potassium [cytosol] + Ammonium [periplasm] => Ammonium [cytosol] + Potassium [periplasm]
   Genes: WP_068836569.1

45. Phosphatidate transport via ABC system (n-C12:0, periplasm)
   ATP [cytosol] + H2O [cytosol] + 1,2-didodecanoyl-sn-glycerol 3-phosphate [cytosol] => ADP [cytosol] + H+ [cytosol] + Phosphate [cytosol] + 1,2-didodecanoyl-sn-glycerol 3-phosphate [periplasm]
   Genes: WP_068836887.1 or WP_068837314.1 or WP_068837835.1

46. Phosphatidate transport via ABC system (n-C14:0, periplasm)
   ATP [cytosol] + H2O [cytosol] + 1,2-ditetradecanoyl-sn-glycerol 3-phosphate [cytosol] => ADP [cytosol] + H+ [cytosol] + Phosphate [cytosol] + 1,2-ditetradecanoyl-sn-glycerol 3-phosphate [periplasm]
   Genes: WP_068836887.1 or WP_068837314.1 or WP_068837835.1

47. Phosphatidate transport via ABC system (n-C14:1, periplasm)
   ATP [cytosol] + H2O [cytosol] + 1,2-ditetradec-7-enoyl-sn-glycerol 3-phosphate [cytosol] => ADP [cytosol] + H+ [cytosol] + Phosphate [cytosol] + 1,2-ditetradec-7-enoyl-sn-glycerol 3-phosphate [periplasm]
   Genes: WP_068836887.1 or WP_068837314.1 or WP_068837835.1

48. Phosphatidate transport via ABC system (n-C16:0, periplasm)
   ATP [cytosol] + H2O [cytosol] + 1,2-dihexadecanoyl-sn-glycerol 3-phosphate [cytosol] => ADP [cytosol] + H+ [cytosol] + Phosphate [cytosol] + 1,2-dihexadecanoyl-sn-glycerol 3-phosphate [periplasm]
   Genes: WP_068836887.1 or WP_068837314.1 or WP_068837835.1

49. Phosphatidate transport via ABC system (n-C16:1, periplasm)
   ATP [cytosol] + H2O [cytosol] + 1,2-dihexadec-9-enoyl-sn-glycerol 3-phosphate [cytosol] => ADP [cytosol] + H+ [cytosol] + Phosphate [cytosol] + 1,2-dihexadec-9-enoyl-sn-glycerol 3-phosphate [periplasm]
   Genes: WP_068836887.1 or WP_068837314.1 or WP_068837835.1

50. Phosphatidate transport via ABC system (n-C18:0, periplasm)
   ATP [cytosol] + H2O [cytosol] + 1,2-dioctadecanoyl-sn-glycerol 3-phosphate [cytosol] => ADP [cytosol] + H+ [cytosol] + Phosphate [cytosol] + 1,2-dioctadecanoyl-sn-glycerol 3-phosphate [periplasm]
   Genes: WP_068836887.1 or WP_068837314.1 or WP_068837835.1

51. Phosphatidate transport via ABC system (n-C18:1, periplasm)
   ATP [cytosol] + H2O [cytosol] + 1,2-dioctadec-11-enoyl-sn-glycerol 3-phosphate [cytosol] => ADP [cytosol] + H+ [cytosol] + Phosphate [cytosol] + 1,2-dioctadec-11-enoyl-sn-glycerol 3-phosphate [periplasm]
   Genes: WP_068836887.1 or WP_068837314.1 or WP_068837835.1

52. Phenylacetic acid transport via sodium symport MSF
   Sodium [periplasm] + Phenylacetic acid [periplasm] <=> Sodium [cytosol] + Phenylacetic acid [cytosol]

53. Phosphatidylethanolamine transport via ABC system (n-C12:0, periplasm)
   ATP [cytosol] + H2O [cytosol] + Phosphatidylethanolamine (didodecanoyl, n-C12:0) [cytosol] => ADP [cytosol] + H+ [cytosol] + Phosphate [cytosol] + Phosphatidylethanolamine (didodecanoyl, n-C12:0) [periplasm]
   Genes: WP_068836887.1 or WP_068837314.1 or WP_068837835.1

54. Phosphatidylethanolamine transport via ABC system (n-C14:0, periplasm)
   ATP [cytosol] + H2O [cytosol] + Phosphatidylethanolamine (ditetradecanoyl, n-C14:0) [cytosol] => ADP [cytosol] + H+ [cytosol] + Phosphate [cytosol] + Phosphatidylethanolamine (ditetradecanoyl, n-C14:0) [periplasm]
   Genes: WP_068836887.1 or WP_068837314.1 or WP_068837835.1

55. Phosphatidylethanolamine transport via ABC system (n-C14:1, periplasm)
   ATP [cytosol] + H2O [cytosol] + Phosphatidylethanolamine (ditetradec-7-enoyl, n-C14:1) [cytosol] => ADP [cytosol] + H+ [cytosol] + Phosphate [cytosol] + Phosphatidylethanolamine (ditetradec-7-enoyl, n-C14:1) [periplasm]
   Genes: WP_068836887.1 or WP_068837314.1 or WP_068837835.1

56. Phosphatidylethanolamine transport via ABC system (n-C16:0, periplasm)
   ATP [cytosol] + H2O [cytosol] + Phosphatidylethanolamine (dihexadecanoyl, n-C16:0) [cytosol] => ADP [cytosol] + H+ [cytosol] + Phosphate [cytosol] + Phosphatidylethanolamine (dihexadecanoyl, n-C16:0) [periplasm]
   Genes: WP_068836887.1 or WP_068837314.1 or WP_068837835.1

57. Phosphatidylethanolamine transport via ABC system (n-C16:1, periplasm)
   ATP [cytosol] + H2O [cytosol] + Phosphatidylethanolamine (dihexadec-9enoyl, n-C16:1) [cytosol] => ADP [cytosol] + H+ [cytosol] + Phosphate [cytosol] + Phosphatidylethanolamine (dihexadec-9enoyl, n-C16:1) [periplasm]
   Genes: WP_068836887.1 or WP_068837314.1 or WP_068837835.1

58. Phosphatidylethanolamine transport via ABC system (n-C18:0, periplasm)
   ATP [cytosol] + H2O [cytosol] + Phosphatidylethanolamine (dioctadecanoyl, n-C18:0) [cytosol] => ADP [cytosol] + H+ [cytosol] + Phosphate [cytosol] + Phosphatidylethanolamine (dioctadecanoyl, n-C18:0) [periplasm]
   Genes: WP_068836887.1 or WP_068837314.1 or WP_068837835.1

59. Phosphatidylethanolamine transport via ABC system (n-C18:1, periplasm)
   ATP [cytosol] + H2O [cytosol] + Phosphatidylethanolamine (dioctadec-11-enoyl, n-C18:1) [cytosol] => ADP [cytosol] + H+ [cytosol] + Phosphate [cytosol] + Phosphatidylethanolamine (dioctadec-11-enoyl, n-C18:1) [periplasm]
   Genes: WP_068836887.1 or WP_068837314.1 or WP_068837835.1

60. Phosphatidylglycerol transport via ABC system (n-C12:0, periplasm)
   ATP [cytosol] + H2O [cytosol] + Phosphatidylglycerol (didodecanoyl, n-C12:0) [cytosol] => ADP [cytosol] + H+ [cytosol] + Phosphate [cytosol] + Phosphatidylglycerol (didodecanoyl, n-C12:0) [periplasm]
   Genes: WP_068836887.1 or WP_068837314.1 or WP_068837835.1

61. Phosphatidylglycerol transport via ABC system (n-C14:0, periplasm)
   ATP [cytosol] + H2O [cytosol] + Phosphatidylglycerol (ditetradecanoyl, n-C14:0) [cytosol] => ADP [cytosol] + H+ [cytosol] + Phosphate [cytosol] + Phosphatidylglycerol (ditetradecanoyl, n-C14:0) [periplasm]
   Genes: WP_068836887.1 or WP_068837314.1 or WP_068837835.1

62. Phosphatidylglycerol transport via ABC system (n-C14:1, periplasm)
   ATP [cytosol] + H2O [cytosol] + Phosphatidylglycerol (ditetradec-7-enoyl, n-C14:1) [cytosol] => ADP [cytosol] + H+ [cytosol] + Phosphate [cytosol] + Phosphatidylglycerol (ditetradec-7-enoyl, n-C14:1) [periplasm]
   Genes: WP_068836887.1 or WP_068837314.1 or WP_068837835.1

63. Phosphatidylglycerol transport via ABC system (n-C16:0, periplasm)
   ATP [cytosol] + H2O [cytosol] + Phosphatidylglycerol (dihexadecanoyl, n-C16:0) [cytosol] => ADP [cytosol] + H+ [cytosol] + Phosphate [cytosol] + Phosphatidylglycerol (dihexadecanoyl, n-C16:0) [periplasm]
   Genes: WP_068836887.1 or WP_068837314.1 or WP_068837835.1

64. Phosphatidylglycerol transport via ABC system (n-C16:1, periplasm)
   ATP [cytosol] + H2O [cytosol] + Phosphatidylglycerol (dihexadec-9-enoyl, n-C16:1) [cytosol] => ADP [cytosol] + H+ [cytosol] + Phosphate [cytosol] + Phosphatidylglycerol (dihexadec-9-enoyl, n-C16:1) [periplasm]
   Genes: WP_068836887.1 or WP_068837314.1 or WP_068837835.1

65. Phosphatidylglycerol transport via ABC system (n-C18:0, periplasm)
   ATP [cytosol] + H2O [cytosol] + Phosphatidylglycerol (dioctadecanoyl, n-C18:0) [cytosol] => ADP [cytosol] + H+ [cytosol] + Phosphate [cytosol] + Phosphatidylglycerol (dioctadecanoyl, n-C18:0) [periplasm]
   Genes: WP_068836887.1 or WP_068837314.1 or WP_068837835.1

66. Phosphatidylglycerol transport via ABC system (n-C18:1, periplasm)
   ATP [cytosol] + H2O [cytosol] + Phosphatidylglycerol (dioctadec-11-enoyl, n-C18:1) [cytosol] => ADP [cytosol] + H+ [cytosol] + Phosphate [cytosol] + Phosphatidylglycerol (dioctadec-11-enoyl, n-C18:1) [periplasm]
   Genes: WP_068836887.1 or WP_068837314.1 or WP_068837835.1

67. Inorganic diphosphatase (one proton translocation) (periplasm), EC 3.6.1.1
   H2O [cytosol] + Diphosphate [cytosol] => 2 Phosphate [cytosol] + H+ [periplasm]
   Genes: WP_068837051.1

68. Na+/Propionate symporter (periplasm)
   Sodium [periplasm] + Propionate (n-C3:0) [periplasm] => Sodium [cytosol] + Propionate (n-C3:0) [cytosol]
   Genes: WP_068838394.1

69. L-Prolinylglycine (Pro-Gly) transport via ABC system (periplasm)
   ATP [cytosol] + H2O [cytosol] + L-Prolinylglycine [periplasm] => ADP [cytosol] + H+ [cytosol] + Phosphate [cytosol] + L-Prolinylglycine [cytosol]

70. Pyruvate reversible transport via proton symport (periplasm)
   H+ [periplasm] + Pyruvate [periplasm] <=> H+ [cytosol] + Pyruvate [cytosol]
   Genes: WP_068838394.1

71. Pyruvate transport via sodium symport
   Sodium [periplasm] + Pyruvate [periplasm] => Sodium [cytosol] + Pyruvate [cytosol]
   Genes: WP_068838394.1

72. Sulfoacetate transport via ABC system (periplasm)
   ATP [cytosol] + H2O [cytosol] + Sulfoacetate [periplasm] => ADP [cytosol] + H+ [cytosol] + Phosphate [cytosol] + Sulfoacetate [cytosol]

73. Taurine transport via ABC system (periplasm), EC 3.6.3.36
   ATP [cytosol] + H2O [cytosol] + Taurine [periplasm] => ADP [cytosol] + H+ [cytosol] + Phosphate [cytosol] + Taurine [cytosol]

74. UHBZ1t LPAREN pp RPAREN
   H+ [periplasm] + 4-Hydroxybenzoate [periplasm] <=> 4-Hydroxybenzoate [cytosol] + H+ [cytosol]
   Genes: WP_068838736.1

75. L-valine transport via ABC system (periplasm)
   ATP [cytosol] + H2O [cytosol] + L-Valine [periplasm] => ADP [cytosol] + H+ [cytosol] + Phosphate [cytosol] + L-Valine [cytosol]

76. D-xylose transport in via proton symport (periplasm)
   H+ [periplasm] + D-Xylose [periplasm] => H+ [cytosol] + D-Xylose [cytosol]
   Genes: WP_068836979.1

77. L-xylulose transport in via proton symport (periplasm)
   H+ [periplasm] + L-Xylulose [periplasm] => H+ [cytosol] + L-Xylulose [cytosol]

78. Arsenate reversible transport via symport (periplasm)
   H+ [periplasm] + Arsenate [periplasm] <=> Arsenate [cytosol] + H+ [cytosol]

79. Arsenate transporter via sodium antiport (periplasm)
   Arsenate [cytosol] + Sodium [periplasm] => Sodium [cytosol] + Arsenate [periplasm]
   Genes: WP_068839434.1

80. Indole transport via proton symport, irreversible (periplasm)
   H+ [cytosol] + Indole [cytosol] => H+ [periplasm] + Indole [periplasm]
   Genes: WP_068839611.1 or (WP_068839610.1 and WP_068839611.1) or (WP_068836965.1 and WP_068839610.1 and WP_068839611.1)

81. Indole transport via proton symport, reversible (periplasm)
   H+ [periplasm] + Indole [periplasm] <=> H+ [cytosol] + Indole [cytosol]

Genes: WP_068838736.1, WP_068838394.1, WP_068836476.1, WP_068839434.1, WP_068836865.1, WP_068838850.1, WP_068839250.1, WP_068837150.1, WP_068837491.1, WP_068839968.1, WP_068836968.1, WP_068838057.1, WP_068839611.1, WP_068839610.1, WP_068836965.1, WP_068838282.1, WP_068837314.1, WP_068837835.1, WP_068839704.1, WP_068836569.1, WP_068836887.1, WP_068837051.1, WP_068836979.1

Subsystem: Transport, Inner Membrane